Chromatin organisation > nucleosome remodeling > INO80 chromatin remodeling complex > component ARP5
Zoysia japonica ssp. nagirizaki, MapMan bin assignment (PLAZA 5.0)

Identifier: 12.4.3.2
Parent bin: Chromatin organisation > nucleosome remodeling > INO80 chromatin remodeling complex

Genes assigned to this bin (1):
- Zjn_sc00011.1.g04290.1.sm.mkhc
